EMBL GEMs Lactobacillus rennini DSM 20253: Folate biosynthesis
Organism: Lactobacillus rennini DSM 20253
3 reactions.
The model file names no subsystems; reactions are grouped by the subsystem or pathway that their identifiers have in BiGG, VMH, KEGG or MetaCyc, so a group may be only a fragment of its pathway.

- Dihydroneopterin → Glycolaldehyde + 2 Amino 4 hydroxy 6 hydroxymethyl 7 8 dihydropteridine in the cytosol. Dihydroneopterin aldolase, no gene assigned.
- 4-Aminobenzoate + 2 Amino 4 hydroxy 6 hydroxymethyl 7 8 dihydropteridine → Dihydropteroate + H2O in the cytosol. Dihydropteroate synthase, no gene assigned.
- Chorismate + Ammonium → 4-amino-4-deoxychorismate + H2O in the cytosol. PABB (EC 2.6.1.85), no gene assigned.